# Pancreatic cancer - Gorilla gorilla gorilla (western lowland gorilla)
KEGG pathway ggo05212
Organism: Gorilla gorilla gorilla (western lowland gorilla) (Eukaryotes > Animals > Mammals > Primates)
Genes are placed on KEGG's reference pathway by orthology. The organism may not use every step.
Class: Human Diseases > Cancer: specific types

Infiltrating ductal adenocarcinoma is the most common malignancy of the pancreas. When most investigators use the term 'pancreatic cancer' they are referring to pancreatic ductal adenocarcinoma (PDA). Normal duct epithelium progresses to infiltrating cancer through a series of histologically defined precursors (PanINs). The overexpression of HER-2/neu and activating point mutations in the K-ras gene occur early, inactivation of the p16 gene at an intermediate stage, and the inactivation of p53, SMAD4, and BRCA2 occur relatively late. Activated K-ras engages multiple effector pathways. Although EGF receptors are conventionally regarded as upstream activators of RAS proteins, they can also act as RAS signal transducers via RAS-induced autocrine activation of the EGFR family ligands. Moreover, PDA shows extensive genomic instability and aneuploidy. Telomere attrition and mutations in p53 and BRCA2 are likely to contribute to these phenotypes. Inactivation of the SMAD4 tumour suppressor gene leads to loss of the inhibitory influence of the transforming growth factor-beta signalling pathway.

Interactions and regulation (reference wiring, genes placed by orthology)
* KRAS activates PIK3CA group (PIK3CA, PIK3CD, PIK3CB, PIK3R3, PIK3R1, PIK3R2), BRAF/RAF1/ARAF and RALGDS.
* BRAF/RAF1/ARAF activates MAP2K1 by phosphorylation.
* MAP2K1 activates MAPK3/MAPK1 and MAPK8/MAPK10/MAPK9 by phosphorylation.
* RALGDS activates RALA/RALB/101135135 [RALA].
* RALA/RALB/101135135 [RALA] activates RALBP1 and PLD1/PLD2.
* PLD1/PLD2 activates Phosphatidate.
* RALBP1 inhibits RAC1 group (RAC1, CDC42, RAC2, RAC3, 101128843 [CDC42]).
* Phosphatidylinositol-3,4,5-trisphosphate activates PIK3CA group, ARHGEF6 and AKT2/AKT3/AKT1.
* ARHGEF6 activates RAC1/RAC2/RAC3.
* RAC1/RAC2/RAC3 activates NFKB1/RELA.
* AKT2/AKT3/AKT1 activates CHUK group (CHUK, IKBKB, IKBKG, 115932121 [IKBKG]) by phosphorylation.
* AKT2/AKT3/AKT1 inhibits BAD and CASP9 by phosphorylation.
* BAD inhibits BCL2L1.
* CHUK group activates NFKB1/RELA.
* TGFA activates EGFR.
* EGFR binds ERBB2.
* EGF activates EGFR.
* The complex of ERBB2 + EGFR activates JAK1.
* The complex of ERBB2 + EGFR acts indirectly on PIK3CA group.
* PIK3CA group activates Phosphatidylinositol-3,4,5-trisphosphate.
* AKT2/AKT3/AKT1 activates BCL2L1.
* AKT2/AKT3/AKT1 acts indirectly on NFKB1/RELA.
* AKT2/AKT3/AKT1 activates MTOR by phosphorylation.
* MTOR activates RPS6KB1/RPS6KB2.
* NFKB1/RELA induces expression of VEGFA.
* JAK1 activates STAT3 and STAT1 by phosphorylation.
* STAT1 induces expression of VEGFA.
* STAT3 induces expression of VEGFA.
* CDKN2A dissociates from CDK4/CDK6 (missing interaction).
* CDK4/CDK6 binds CCND1/101144860 [CCND1].
* TP53 has lost its interaction with CDKN1A, GADD45G/GADD45B/GADD45A, BAX, BAK1, DDB2 and POLK.
* The complex of CDK4/CDK6 + CCND1/101144860 [CCND1] phosphorylates RB1.
* RB1 dissociates from E2F1/E2F2/E2F3.
* TGFB1/TGFB2/TGFB3 activates the complex of TGFBR1 + TGFBR2.
* The complex of TGFBR1 + TGFBR2 activates SMAD2/SMAD3 by phosphorylation.
* SMAD2/SMAD3 binds SMAD4.
* TGFBR1 binds TGFBR2.
* BRCA2 binds RAD51.

Genes
* PIK3CA (101143811): phosphatidylinositol 4,5-bisphosphate 3-kinase catalytic subunit alpha isoform [K00922; EC 2.7.1.153]
* PIK3CD (101146434): phosphatidylinositol 4,5-bisphosphate 3-kinase catalytic subunit delta isoform isoform X1 [K00922; EC 2.7.1.153]
* PIK3CB (101152123): phosphatidylinositol 4,5-bisphosphate 3-kinase catalytic subunit beta isoform [K00922; EC 2.7.1.153]
* PLD1 (101135150): phospholipase D1 isoform X1 [K01115; EC 3.1.4.4]
* PLD2 (101135996): phospholipase D2 isoform X1 [K01115; EC 3.1.4.4]
* CDK4 (101147065): cyclin-dependent kinase 4 [K02089; EC 2.7.11.22]
* CDK6 (109023121): cyclin-dependent kinase 6 [K02091; EC 2.7.11.22]
* BAD (101151128): bcl2-associated agonist of cell death [K02158]
* BAX (101152769): apoptosis regulator BAX isoform X3 [K02159]
* NFKB1 (101153465): nuclear factor NF-kappa-B p105 subunit isoform X1 [K02580]
* PIK3R3 (101129336): phosphatidylinositol 3-kinase regulatory subunit gamma isoform X1 [K02649]
* PIK3R1 (101130978): phosphatidylinositol 3-kinase regulatory subunit alpha isoform X2 [K02649]
* PIK3R2 (101135298): phosphatidylinositol 3-kinase regulatory subunit beta [K02649]
* POLK (101137568): DNA polymerase kappa isoform X2 [K03511; EC 2.7.7.7]
* EGF (101153700): pro-epidermal growth factor isoform X1 [K04357]
* EGFR (101126190): epidermal growth factor receptor isoform X1 [K04361; EC 2.7.10.1]
* BRAF (101145098): serine/threonine-protein kinase B-raf isoform X1 [K04365; EC 2.7.11.1]
* RAF1 (101136454): RAF proto-oncogene serine/threonine-protein kinase isoform X3 [K04366; EC 2.7.11.1]
* MAP2K1 (101132391): dual specificity mitogen-activated protein kinase kinase 1 isoform X1 [K04368; EC 2.7.12.2]
* MAPK3 (101135988): LOW QUALITY PROTEIN: mitogen-activated protein kinase 3 [K04371; EC 2.7.11.24]
* MAPK1 (101140164): mitogen-activated protein kinase 1 [K04371; EC 2.7.11.24]
* TGFBR2 (101146131): TGF-beta receptor type-2 isoform X2 [K04388; EC 2.7.11.30]
* RAC1 (101135430): ras-related C3 botulinum toxin substrate 1 [K04392]
* CDC42 (101124029): cell division control protein 42 homolog isoform X1 [K04393]
* 101128843: cell division control protein 42 homolog [K04393]
* CASP9 (101130414): caspase-9 isoform X1 [K04399; EC 3.4.22.62]
* GADD45G (101131508): growth arrest and DNA damage-inducible protein GADD45 gamma [K04402]
* GADD45B (101140270): growth arrest and DNA damage-inducible protein GADD45 beta [K04402]
* GADD45A (101146783): growth arrest and DNA damage-inducible protein GADD45 alpha [K04402]
* MAPK8 (101124033): mitogen-activated protein kinase 8 isoform X2 [K04440; EC 2.7.11.24]
* MAPK10 (101133141): mitogen-activated protein kinase 10 isoform X1 [K04440; EC 2.7.11.24]
* MAPK9 (101152026): mitogen-activated protein kinase 9 isoform X1 [K04440; EC 2.7.11.24]
* TP53 (101133524): cellular tumor antigen p53 isoform X3 [K04451]
* AKT2 (101137723): RAC-beta serine/threonine-protein kinase isoform X1 [K04456; EC 2.7.11.1]
* AKT3 (101138019): RAC-gamma serine/threonine-protein kinase [K04456; EC 2.7.11.1]
* AKT1 (129526696): RAC-alpha serine/threonine-protein kinase [K04456; EC 2.7.11.1]
* CHUK (101137405): inhibitor of nuclear factor kappa-B kinase subunit alpha isoform X1 [K04467; EC 2.7.11.10]
* RAD51 (101152855): DNA repair protein RAD51 homolog 1 isoform X1 [K04482]
* SMAD2 (101154310): mothers against decapentaplegic homolog 2 isoform X1 [K04500]
* SMAD4 (101153595): mothers against decapentaplegic homolog 4 isoform X1 [K04501]
* CCND1 (101130447): G1/S-specific cyclin-D1 [K04503]
* 101144860: G1/S-specific cyclin-D1 [K04503]
* BCL2L1 (101142025): bcl-2-like protein 1 isoform X1 [K04570]
* TGFBR1 (101128510): TGF-beta receptor type-1 [K04674; EC 2.7.11.30]
* RPS6KB1 (101126746): ribosomal protein S6 kinase beta-1 isoform X1 [K04688; EC 2.7.11.1]
* RPS6KB2 (101134525): ribosomal protein S6 kinase beta-2 [K04688; EC 2.7.11.1]
* STAT3 (101135038): signal transducer and activator of transcription 3 isoform X1 [K04692]
* RELA (101150285): transcription factor p65 [K04735]
* ERBB2 (101140885): receptor tyrosine-protein kinase erbB-2 isoform X2 [K05083; EC 2.7.10.1]
* VEGFA (101131949): vascular endothelial growth factor [K05448]
* ARHGEF6 (101152069): rho guanine nucleotide exchange factor 6 isoform X1 [K05729]
* RB1 (101133237): retinoblastoma-associated protein isoform X1 [K06618]
* E2F3 (101138211): transcription factor E2F3 isoform X3 [K06620]
* CDKN2A (101145463): cyclin-dependent kinase inhibitor 2A isoform X1 [K06621]
* CDKN1A (101126640): cyclin-dependent kinase inhibitor 1 isoform X1 [K06625]
* MTOR (101138990): serine/threonine-protein kinase mTOR [K07203; EC 2.7.11.1]
* IKBKB (101141659): inhibitor of nuclear factor kappa-B kinase subunit beta isoform X1 [K07209; EC 2.7.11.10]
* IKBKG (101145841): NF-kappa-B essential modulator isoform X1 [K07210]
* 115932121: NF-kappa-B essential modulator-like [K07210]
* KRAS (101144039): GTPase KRas isoform X1 [K07827]
* 101135135: Ras-related protein Ral-A [K07834]
* RALA (101149508): ras-related protein Ral-A [K07834]
* RALB (101132362): ras-related protein Ral-B isoform X1 [K07835]
* RAC2 (101141534): ras-related C3 botulinum toxin substrate 2 isoform X1 [K07860]
* RAC3 (129533953): ras-related C3 botulinum toxin substrate 3 isoform X1 [K07861]
* RALGDS (101144743): ral guanine nucleotide dissociation stimulator isoform X1 [K08732]
* RALBP1 (101149028): ralA-binding protein 1 [K08773]
* TGFA (101140326): protransforming growth factor alpha isoform X1 [K08774]
* BRCA2 (101126719): breast cancer type 2 susceptibility protein [K08775]
* ARAF (101134493): serine/threonine-protein kinase A-Raf [K08845; EC 2.7.11.1]
* E2F2 (129533700): transcription factor E2F2 isoform X1 [K09389]
* DDB2 (101128036): DNA damage-binding protein 2 isoform X1 [K10140]
* JAK1 (101133331): tyrosine-protein kinase JAK1 [K11217; EC 2.7.10.2]
* STAT1 (101131770): signal transducer and activator of transcription 1-alpha/beta [K11220]
* TGFB1 (101124474): transforming growth factor beta-1 proprotein isoform X2 [K13375]
* TGFB2 (101125504): transforming growth factor beta-2 proprotein isoform X2 [K13376]
* TGFB3 (101133741): transforming growth factor beta-3 proprotein [K13377]
* BAK1 (101154455): bcl-2 homologous antagonist/killer isoform X2 [K14021]
* E2F1 (101137595): transcription factor E2F1 [K17454]
* SMAD3 (109025264): mothers against decapentaplegic homolog 3 isoform X1 [K23605]
